Tryptophan metabolism - Candidatus Methylomirabilis oxygeniifera
KEGG pathway mox00380
Organism: Candidatus Methylomirabilis oxygeniifera (Prokaryotes > Bacteria > Bacteria incertae sedis > Methylomirabilis)
Genes are placed on KEGG's reference pathway by orthology. The organism may not use every step.
Class: Metabolism > Amino acid metabolism

Reactions
Indole-3-acetaldehyde => Indole-3-acetate. Indole-3-acetaldehyde + NAD+ + H2O <=> Indole-3-acetate + NADH + H+ (R02678, EC 1.2.1.3). Catalysed by aldehyde dehydrogenase (NAD+): ycbD (DAMO_0152).
2-Oxoadipate => Glutaryl-CoA. 2-Oxoadipate + CoA + NAD+ <=> Glutaryl-CoA + CO2 + NADH + H+ (R01933, EC 1.2.1.-). Catalysed by dihydrolipoyl dehydrogenase: lpD (DAMO_1595).
Acetoacetyl-CoA => Acetyl-CoA. 2 Acetyl-CoA <=> CoA + Acetoacetyl-CoA (R00238, EC 2.3.1.9). Catalysed by acetyl-CoA C-acetyltransferase: DAMO_0652, DAMO_0683.
5-Hydroxyindoleacetaldehyde => 5-Hydroxyindoleacetate. 5-Hydroxyindoleacetaldehyde + NAD+ + H2O <=> 5-Hydroxyindoleacetate + H+ + NADH (R04903, EC 1.2.1.3). Catalysed by aldehyde dehydrogenase (NAD+): ycbD.

Compounds on the reference map, across all species
Acetyl-CoA; L-Tryptophan; Anthranilate; 2-Oxoadipate; L-Kynurenine; Indolepyruvate; Acetoacetyl-CoA; Tryptamine; Indole; Glutaryl-CoA; 3-Hydroxyanthranilate; Indole-3-acetaldehyde; 5-Hydroxy-L-tryptophan; Serotonin; Crotonoyl-CoA; Indole-3-acetate; Indole-3-ethanol; N-Acetylserotonin; 7,8-Dihydroxykynurenate; (S)-3-Hydroxybutanoyl-CoA; 7,8-Dihydro-7,8-dihydroxykynurenate; 4-(2-Aminophenyl)-2,4-dioxobutanoate; Melatonin; 4-Hydroxy-2-quinolinecarboxylic acid; 2-Aminophenol; 2-Aminophenoxazin-3-one; N-Acetylisatin; 2-Aminomuconate; N-Acetylindoxyl; Xanthurenic acid; (Indol-3-yl)acetamide; L-Formylkynurenine; 2,3-Dihydroxyindole; Indole-3-acetaldehyde oxime; 3-Indoleacetonitrile; 3-Hydroxy-L-kynurenine; (Indol-3-yl)glycolaldehyde; gamma-Oxalocrotonate; 2-Formylaminobenzaldehyde; Quinolinate; 2-Aminomuconate semialdehyde; 2-Amino-3-carboxymuconate semialdehyde; 5-Hydroxyindoleacetaldehyde; 5-Hydroxyindoleacetate; 3-Hydroxykynurenamine; 4,8-Dihydroxyquinoline; 5-Hydroxykynurenamine; 4,6-Dihydroxyquinoline; Cinnavalininate; 5-(3'-Carboxy-3'-oxopropenyl)-4,6-dihydroxypicolinate; Formyl-N-acetyl-5-methoxykynurenamine; 6-Hydroxymelatonin; 3-Methylindolepyruvate; 4-(2-Amino-3-hydroxyphenyl)-2,4-dioxobutanoate; 5-Hydroxyindolepyruvate; Formyl-5-hydroxykynurenamine; 5-Hydroxy-N-formylkynurenine; 5-Hydroxykynurenine; 4-(2-Amino-5-hydroxyphenyl)-2,4-dioxobutanoate; Formylanthranilate; 5-(2'-Formylethyl)-4,6-dihydroxypicolinate; 5-(2'-Carboxyethyl)-4,6-dihydroxypicolinate; 5-(3'-Carboxy-3'-oxopropyl)-4,6-dihydroxypicolinate; Indoxyl; 5-Methoxytryptamine; 5-Methoxyindoleacetate; 6-Hydroxykynurenate; 8-Methoxykynurenate; 3-Methoxyanthranilate; 5-Hydroxyindoleacetylglycine; 3-Methyldioxyindole; 2-Formaminobenzoylacetate; Glucobrassicin; N-Methylserotonin; N-Methyltryptamine; Skatole; Picolinic acid; Indolylmethylthiohydroximate; Indolylmethyl-desulfoglucosinolate; S-(Indolylmethylthiohydroximoyl)-L-cysteine; N-Hydroxyl-tryptamine; (R)-(Indol-3-yl)lactate; 2-Oxoindole-3-acetate

Related pathways
Glycolysis / Gluconeogenesis; Benzoate degradation; Phenylalanine, tyrosine and tryptophan biosynthesis; Aminobenzoate degradation; Nicotinate and nicotinamide metabolism
